coniferin metabolism

Organism: Brachypodium distachyon
Source: BrachyCyc Gramene table (computationally predicted pathway/genome database)

Identifier: PWY-116
Pathway class: Lignin Biosynthesis; Phenylpropanoid Derivative Degradation
Evidence in the reference record: experimental
References: PMID 11042211, 10973093, 5593877, 4731963, 11430981, 15907484, 11960740, 14503002, 10430877, 14709025, 15986215, 7765617, 7724669, 10412914, 27355, 10853, 6210530, 15144378

Summary (from the reference record of this pathway):
General background: Glucosyltransferases as one subclass of glycosyltransferases are involved in the glucosylation of a broad variety of secondary plant metabolites, amongst them monolignols involved in the metabolic sequence of lignin biosynthesis. Modifying enzymes such as the multigene family of glucosyltransferases contribute to the plasticity of metabolism where corresponding products are either involved in a particular biosynthetic route or may act as gateways into different metabolic pathways [PMID 11042211] [PMID 10973093]. The presence and significance to lignification of glucosylated cinnamyl alcohols in the cambium of woody plants were emphasized several decades ago by Freudenberg [PMID 5593877]. Although glucosyltransferases in general may cover a broad substrate spectrum it has been demonstrated that certain glucosyltransferases exhibit a rather strict specificity towards their substrates [PMID 4731963] [PMID 11430981] [PMID 15907484]. Extensive research has revised the view about how the metabolic sequence for lignin formation proceeds in plants. It appears that the interconversion of lignin precursors may occur at varied points along the lignification pathway, along a preferred metabolic route, but most probably not at the phenylpropanoid acid stage [PMID 11960740] [PMID 14503002]. Furthermore, the ratio of guaiacyl to syringyl units can be modified at the level of CoA esters, cinnamyl aldehydes [PMID 10430877], cinnamyl alcohols [PMID 14709025] and monolignol glucosides. However, it is still a matter of debate whether and to what extent monomeric alcohol and aldehyde glucosides are involved in the in vivo lignin biosynthesis [PMID 11430981] [PMID 15986215] and more research is needed to address this issue. The CAGT activity obtained from seasonal harvests of cambium and developing xylem appeared synchronously with resumption of cambial cell-division activity and is, as its product coniferin, completely undetectable in dormant tissues. This link between cambial and enzymatic activity still remains to be demonstrated for the enzymatic counterpart of this pathway, the coniferin specific β-glucosidase [PMID 7765617] [PMID 7724669] [PMID 10412914] which liberates the aglycones and makes them available for the final assembly of lignin. The turnover of coniferin in pine seedlings has been measured with a half life in the order of 60 to 120 hr, but a quantitative correlation between coniferin turnover and lignification could not be established [PMID 27355]. Coniferin accumulation appears to be under hormonal control. The metabolization of exogenous coniferin in dependence on hormone supplements has been demonstrated in cell cultures of Pinus strobus cambium. A combination of auxin-cytokinin in the media quickly abolished exogenous applied coniferin whereas the control experiment (auxin and cytokinin alone) had no such effect. It was discussed that a defined ratio of auxin to cytokinin promotes coniferin hydrolysis as demonstrated in various plant tissues and that the varying ratio of this plant hormones throughout the cambial region may be the regulative principle for the observed spatial and temporal phenomenon of accumulation or disappearance of coniferin. Proof for the significance of exogenous and endogenous signals on the biosynthesis of phenylpropanoids and their derivatives is also the recently published accumulation of coniferin and syringin upon light induction in roots of Arabidopsis thaliana [PMID 15144378]. The reported coniferin accumulation is the result of a high-irradiance response (HIR) demonstrating the involvement of primary photoreceptors such as phytochrome and cryptochrome. About the pathway: The most prominent monolignol glucoside accumulating in a variety of plants is the 4-O-β-D-glucopyranoside of trans-coniferyl alcohol, i.e. coniferin. The enzyme catalyzing the formation of coniferin has been purified from different plant sources [PMID 10853] and appears to be most active in developing xylem of gymnosperms [PMID 6210530] [PMID 11430981]. The UDPG:coniferyl alcohol glucosyltransferase (CAGT) also glucosylates sinapyl alcohol with high efficiency in pine cambium and cell cultures of Forsythia and Rosa spec. [PMID 10853]. In addition, coniferyl and sinapyl aldehydes have been converted with comparable catalytic efficiency [PMID 6210530] [PMID 11430981] [PMID 10853] (monolignol glucosides biosynthesis). The coniferin specific β-glucosidase (and isomers thereof) was isolated from the differentiating xylem of pines and characterized with regard to biochemical and molecular features [PMID 7765617] [PMID 7724669] [PMID 10412914]. The β-glucosidase specifically acts on coniferin and syringin and has been shown to be exclusively localized to the differentiating xylem [PMID 7724669] supporting a potential role of the enzyme in the lignification process. The in vitro finding that coniferylaldehyde glucoside can be enzymatically derive from coniferin and that the aldehyde glucoside can be deglucosylated to yield coniferylaldehyde suggest an alternative pathway for coniferin to enter the monolignol biosynthetic route [PMID 15986215].

Reactions in order:
1. UDP-α-D-glucose + coniferyl alcohol => H+ + coniferin + UDP (EC 2.4.1.111; 2.4.1.111-RXN)
   enzyme: transferase activity, transferring hexosyl groups, encoded by BRADI4G14500, BRADI1G62500, BRADI3G09190, BRADI2G43790, BRADI3G21020, BRADI2G43810, BRADI3G09180
   enzyme: nitrogen fixation, encoded by BRADI1G70370
   follows step 2
2. H2O + coniferin => coniferyl alcohol + D-glucopyranose (EC 3.2.1.126; CONIFERIN-BETA-GLUCOSIDASE-RXN)
   no enzyme is linked to this step in the database

Genes (8): BRADI4G14500, BRADI1G62500, BRADI3G09190, BRADI2G43790, BRADI3G21020, BRADI2G43810, BRADI3G09180, BRADI1G70370
